L-valine biosynthesis in Mucilaginibacter polytrichastri

Class: Amino-acid biosynthesis. Proteins placed by automatic annotation (unreviewed entries).

Sub-pathway: L-valine from pyruvate
Step 1 of 4: acetolactate synthase (EC 2.2.1.6). Genes: RG47T_3280 (A0A1Q6A1C1), RG47T_3281 (A0A1Q6A1E5)
  2 pyruvate + H(+) = (2S)-2-acetolactate + CO2 [RHEA:25249]
Step 3 of 4: dihydroxy-acid dehydratase (EC 4.2.1.9). Genes: ilvD (RG47T_3278, A0A1Q6A1C7)
  (2R)-2,3-dihydroxy-3-methylbutanoate = 3-methyl-2-oxobutanoate + H2O [RHEA:24809]
  (2R,3R)-2,3-dihydroxy-3-methylpentanoate = (S)-3-methyl-2-oxopentanoate + H2O [RHEA:27694]
Step 4 of 4: branched-chain-amino-acid transaminase (EC 2.6.1.42). Genes: RG47T_5038 (A0A1Q6A6C6)
  L-leucine + 2-oxoglutarate = 4-methyl-2-oxopentanoate + L-glutamate [RHEA:18321]
  L-valine + 2-oxoglutarate = 3-methyl-2-oxobutanoate + L-glutamate [RHEA:24813]
  L-isoleucine + 2-oxoglutarate = (S)-3-methyl-2-oxopentanoate + L-glutamate [RHEA:24801]

Not placed at a step:
Other members. Genes: RG47T_3282 (A0A1Q6A1C4)
